Organism: Isoalcanivorax pacificus W11-5. Proteins placed by automatic annotation (unreviewed entries).

Sub-pathway: phosphatidylethanolamine from CDP-diacylglycerol
Step 2 of 2: phosphatidylserine decarboxylase (EC 4.1.1.65). Genes: psd (S7S_15830, A0A0B4XSY4)
  a 1,2-diacyl-sn-glycero-3-phospho-L-serine + H(+) = a 1,2-diacyl-sn-glycero-3-phosphoethanolamine + CO2 [RHEA:20828]

Pathway: phosphatidylethanolamine biosynthesis (phospholipid metabolism) in Isoalcanivorax pacificus W11-5.
